Organism: Carica papaya
Source: MapMan bin assignment (PLAZA 5.0)

Genes assigned to this bin (2):
- Cpa.g.sc11.51
- Cpa.g.sc7.179

MapMan bin: Lipid metabolism > sphingolipid biosynthesis > delta-8 sphingolipid desaturase (SLD)
Identifier: 5.4.10
Parent bin: Lipid metabolism > sphingolipid biosynthesis
